# Peroxisome - Acinetobacter baumannii MDR-TJ
KEGG pathway abr04146
Organism: Acinetobacter baumannii MDR-TJ (Prokaryotes > Bacteria > other Gammaproteobacteria > Acinetobacter)
Projected from a reference pathway through KEGG orthologs, so not all of it need apply to this organism.
Class: Cellular Processes > Transport and catabolism

Peroxisomes are essential organelles that play a key role in redox signalling and lipid homeostasis. They contribute to many crucial metabolic processes such as fatty acid oxidation, biosynthesis of ether lipids and free radical detoxification. The biogenesis of peroxisomes starts with the early peroxins PEX3, PEX16 and PEX19 and proceeds via several steps. The import of membrane proteins into peroxisomes needs PEX19 for recognition, targeting and insertion via docking at PEX3. Matrix proteins in the cytosol are recognized by peroxisomal targeting signals (PTS) and transported to the docking complex at the peroxisomal membrane. Peroxisomes' deficiencies lead to severe and often fatal inherited peroxisomal disorders (PD). PDs are usually classified in two groups. The first group is disorders of peroxisome biogenesis which include Zellweger syndrome, and the second group is single peroxisomal enzyme deficiencies.

## Genes
- ABTJ_00607: putative acyl-CoA transferase/carnitine dehydratase [K01796; EC 5.1.99.4]
- ABTJ_03608: acyl-CoA synthetase (AMP-forming)/AMP-acid ligase II [K01897; EC 6.2.1.3]
- ABTJ_02629: Zn-finger containing NTP pyrophosphohydrolase [K03426; EC 3.6.1.22]
- ABTJ_01028: isocitrate dehydrogenase, NADP-dependent, monomeric type [K00031; EC 1.1.1.42]
- ABTJ_01030: isocitrate dehydrogenase, NADP-dependent, prokaryotic type [K00031; EC 1.1.1.42]
- ABTJ_02305: isopropylmalate/homocitrate/citramalate synthase [K01640; EC 4.1.3.4]
- ABTJ_01774: catalase [K03781; EC 1.11.1.6]
- ABTJ_02285: catalase [K03781; EC 1.11.1.6]
- ABTJ_02352: catalase [K03781; EC 1.11.1.6]
- ABTJ_00348: Cu/Zn superoxide dismutase [K04565; EC 1.15.1.1]
- ABTJ_01173: superoxide dismutase [K04564; EC 1.15.1.1]
